# PGSC0003DMG400030228 targets

Organism: Solanum tuberosum
Source: PlantRegMap
Method: promoter motif matches that lie in conserved elements or pass the FunTFBS conservation filter

Targets with a functional binding site (FunTFBS) (458):
PGSC0003DMG400038752, PGSC0003DMG400035637, PGSC0003DMG400010069, PGSC0003DMG400046396, PGSC0003DMG400025515, PGSC0003DMG400027118, PGSC0003DMG401006177, PGSC0003DMG401015202, PGSC0003DMG400011234, PGSC0003DMG400018919, PGSC0003DMG400005091, PGSC0003DMG400005795, PGSC0003DMG402022603, PGSC0003DMG400021211, PGSC0003DMG400001850, PGSC0003DMG400030914, PGSC0003DMG400030664, PGSC0003DMG400016252, PGSC0003DMG400021421, PGSC0003DMG400013237, PGSC0003DMG401027166, PGSC0003DMG400013633, PGSC0003DMG400030359, PGSC0003DMG400039622, PGSC0003DMG400030506,
PGSC0003DMG400002749, PGSC0003DMG400013095, PGSC0003DMG400039743, PGSC0003DMG400027574, PGSC0003DMG400043740, PGSC0003DMG400022695, PGSC0003DMG400019287, PGSC0003DMG400036902, PGSC0003DMG401014396, PGSC0003DMG400006083, PGSC0003DMG400024152, PGSC0003DMG402021929, PGSC0003DMG400022349, PGSC0003DMG401003720, PGSC0003DMG400009533, PGSC0003DMG400020999, PGSC0003DMG400020817, PGSC0003DMG400002837, PGSC0003DMG400007145, PGSC0003DMG400008696, PGSC0003DMG400038374, PGSC0003DMG400009982, PGSC0003DMG400001998, PGSC0003DMG400014598, PGSC0003DMG400011347,
PGSC0003DMG400030441, PGSC0003DMG400007372, PGSC0003DMG400022540, PGSC0003DMG400040729, PGSC0003DMG401012772, PGSC0003DMG400003873, PGSC0003DMG400040535, PGSC0003DMG400023480, PGSC0003DMG400026948, PGSC0003DMG400034688, PGSC0003DMG400017402, PGSC0003DMG401008136, PGSC0003DMG400037554, PGSC0003DMG400019582, PGSC0003DMG400026069, PGSC0003DMG400004041, PGSC0003DMG400008254, PGSC0003DMG400000799, PGSC0003DMG400009881, PGSC0003DMG400002777, PGSC0003DMG400042954, PGSC0003DMG400031761, PGSC0003DMG400034647, PGSC0003DMG402017980, PGSC0003DMG400000398,
PGSC0003DMG400035067, PGSC0003DMG400018055, PGSC0003DMG400022819, PGSC0003DMG402014290, PGSC0003DMG400011154, PGSC0003DMG402020090, PGSC0003DMG400030802, PGSC0003DMG400006221, PGSC0003DMG400003128, PGSC0003DMG400045063, PGSC0003DMG400028524, PGSC0003DMG401010692, PGSC0003DMG400023323, PGSC0003DMG401008641, PGSC0003DMG402033647, PGSC0003DMG400016144, PGSC0003DMG400004918, PGSC0003DMG400026829, PGSC0003DMG400007059, PGSC0003DMG400008615, PGSC0003DMG400021363, PGSC0003DMG400043836, PGSC0003DMG400006962, PGSC0003DMG400034890, PGSC0003DMG400016008,
PGSC0003DMG400020238, PGSC0003DMG400045449, PGSC0003DMG400010893, PGSC0003DMG400003733, PGSC0003DMG400026183, PGSC0003DMG400024885, PGSC0003DMG400024875, PGSC0003DMG400023559, PGSC0003DMG400014490, PGSC0003DMG400025040, PGSC0003DMG400028471, PGSC0003DMG402009270, PGSC0003DMG400025528, PGSC0003DMG400005039, PGSC0003DMG400040262, PGSC0003DMG400046228, PGSC0003DMG400016417, PGSC0003DMG400028192, PGSC0003DMG400013085, PGSC0003DMG400018645, PGSC0003DMG400018655, PGSC0003DMG400042194, PGSC0003DMG400037177, PGSC0003DMG400035146, PGSC0003DMG400020257,
PGSC0003DMG400007731, PGSC0003DMG400028012, NAC2, PGSC0003DMG402011001, PGSC0003DMG400019373, PGSC0003DMG400042385, PGSC0003DMG400001756, PGSC0003DMG400002691, PGSC0003DMG400016293, PGSC0003DMG400004880, PGSC0003DMG400002132, PGSC0003DMG400047186, PGSC0003DMG400014507, PGSC0003DMG400030624, PGSC0003DMG400023374, PGSC0003DMG400002385, PGSC0003DMG400009068, PGSC0003DMG400020544, PGSC0003DMG400012555, PGSC0003DMG400022560, PGSC0003DMG400001447, PGSC0003DMG400039140, PGSC0003DMG400027526, PGSC0003DMG400006329, PGSC0003DMG400043193,
PGSC0003DMG400017523, PGSC0003DMG400005819, PGSC0003DMG400039205, PGSC0003DMG400004966, PGSC0003DMG400024172, PGSC0003DMG400004371, PGSC0003DMG401021901, PGSC0003DMG400039876, PGSC0003DMG402009228, PGSC0003DMG400019832, PGSC0003DMG401016449, PGSC0003DMG400024251, PGSC0003DMG400024822, PGSC0003DMG400046579, PGSC0003DMG400031138, PGSC0003DMG400043395, PGSC0003DMG400018933, PGSC0003DMG400008563, PGSC0003DMG400008048, PGSC0003DMG400031809, PGSC0003DMG400002362, PGSC0003DMG400029768, PGSC0003DMG400027401, PGSC0003DMG400013441, PGSC0003DMG400021003,
PGSC0003DMG400012703, PGSC0003DMG400018196, PGSC0003DMG400022213, PGSC0003DMG402025754, PGSC0003DMG401023504, PGSC0003DMG400011073, PGSC0003DMG400005489, PGSC0003DMG400010911, PGSC0003DMG400006752, PGSC0003DMG400022348, PGSC0003DMG400003318, PGSC0003DMG400000758, PGSC0003DMG401002551, PGSC0003DMG400024943, PGSC0003DMG400043095, PGSC0003DMG400040010, PGSC0003DMG400000820, PGSC0003DMG402022117, PGSC0003DMG400010573, PGSC0003DMG400006444, PGSC0003DMG400011332, PGSC0003DMG400026211, PGSC0003DMG400035366, PGSC0003DMG400007017, PGSC0003DMG400017764,
PGSC0003DMG400023355, PGSC0003DMG400012564, PGSC0003DMG400042024, PGSC0003DMG400000794, PGSC0003DMG400016956, PGSC0003DMG400027513, PGSC0003DMG400028416, PGSC0003DMG400043861, PGSC0003DMG400041407, PGSC0003DMG400039178, PGSC0003DMG400044241, PGSC0003DMG400001363, PGSC0003DMG400031345, PGSC0003DMG400037478, PGSC0003DMG400012251, PGSC0003DMG400010996, PGSC0003DMG400029571, PGSC0003DMG401008010, PGSC0003DMG400028896, PGSC0003DMG400019214, PGSC0003DMG400008170, PGSC0003DMG400021378, PGSC0003DMG400014827, PGSC0003DMG400037251, PGSC0003DMG400007856,
PGSC0003DMG401002721, PGSC0003DMG400016859, PGSC0003DMG401026419, PGSC0003DMG400003264, PGSC0003DMG400003070, PGSC0003DMG400024187, PGSC0003DMG400022476, PGSC0003DMG401010686, PGSC0003DMG400009350, PGSC0003DMG400040783, PGSC0003DMG400008348, PGSC0003DMG400045900, PGSC0003DMG400019578, PGSC0003DMG400027190, PGSC0003DMG400031040, PGSC0003DMG401000306, PGSC0003DMG400017344, PGSC0003DMG400002165, PGSC0003DMG400033055, PGSC0003DMG400027876, PGSC0003DMG400003731, PGSC0003DMG400025076, PGSC0003DMG402007274, PGSC0003DMG400022219, PGSC0003DMG400000133,
PGSC0003DMG400007265, PGSC0003DMG400030318, PGSC0003DMG400009909, PGSC0003DMG400021235, PGSC0003DMG400015542, PGSC0003DMG400017295, PGSC0003DMG401013075, PGSC0003DMG400024032, PGSC0003DMG400001153, PGSC0003DMG400044826, PGSC0003DMG403002270, PGSC0003DMG401022613, PGSC0003DMG400004807, PGSC0003DMG400022807, PGSC0003DMG400025897, PGSC0003DMG400003001, PGSC0003DMG400020888, PGSC0003DMG400029176, PGSC0003DMG400016398, PGSC0003DMG400024280, PGSC0003DMG400036674, PGSC0003DMG400007557, PGSC0003DMG400022211, PGSC0003DMG400002965, PGSC0003DMG400024629,
PGSC0003DMG400035655, PGSC0003DMG400034387, PGSC0003DMG400019283, PGSC0003DMG400028024, PGSC0003DMG400044092, PGSC0003DMG400011836, PGSC0003DMG400000380, PGSC0003DMG400005105, PGSC0003DMG400011841, PGSC0003DMG400028648, PGSC0003DMG400040194, PGSC0003DMG400038085, PGSC0003DMG402008909, PGSC0003DMG400022595, PGSC0003DMG400035883, PGSC0003DMG400045354, PGSC0003DMG400020343, PGSC0003DMG400042796, PGSC0003DMG400022192, PGSC0003DMG400037483, PGSC0003DMG400006782, PGSC0003DMG400028692, PGSC0003DMG400017592, PGSC0003DMG400026355, PGSC0003DMG400029411,
PGSC0003DMG402004578, PGSC0003DMG400017527, PGSC0003DMG400029793, PGSC0003DMG401017464, PGSC0003DMG403028564, PGSC0003DMG400040240, PGSC0003DMG400037424, PGSC0003DMG400012991, PGSC0003DMG400018569, PGSC0003DMG401006465, PGSC0003DMG400002216, PGSC0003DMG400035665, PGSC0003DMG400046826, PGSC0003DMG400038713, PGSC0003DMG400005971, PGSC0003DMG400017561, PGSC0003DMG400030507, PGSC0003DMG401025318, PGSC0003DMG400009618, PGSC0003DMG400036857, PGSC0003DMG400008981, PGSC0003DMG400039893, PGSC0003DMG401006305, PGSC0003DMG400002716, PGSC0003DMG400006741,
PGSC0003DMG400038451, PGSC0003DMG400022634, PGSC0003DMG400004285, PGSC0003DMG400044850, PGSC0003DMG400033107, PGSC0003DMG400016242, PGSC0003DMG400022628, PGSC0003DMG400017185, PGSC0003DMG400028273, PGSC0003DMG400036018, PGSC0003DMG400040138, PGSC0003DMG400040492, PGSC0003DMG400015236, PGSC0003DMG400016165, PGSC0003DMG401011138, PGSC0003DMG400000440, PGSC0003DMG400003129, PGSC0003DMG400018088, PGSC0003DMG400007975, PGSC0003DMG400039256, PGSC0003DMG400001614, PGSC0003DMG400044198, PGSC0003DMG400008589, PGSC0003DMG400011058, PGSC0003DMG400033075,
PGSC0003DMG400000138, PGSC0003DMG400046434, PGSC0003DMG401008909, PGSC0003DMG400034957, PGSC0003DMG400002741, PGSC0003DMG400027317, PGSC0003DMG400006171, PGSC0003DMG400040701, PGSC0003DMG400005773, PGSC0003DMG400016465, PGSC0003DMG400018561, PGSC0003DMG400017518, PGSC0003DMG401020301, PGSC0003DMG400008966, PGSC0003DMG400041012, PGSC0003DMG400008131, PGSC0003DMG400041200, PGSC0003DMG400029405, PGSC0003DMG400013746, PGSC0003DMG400000330, PGSC0003DMG400041435, PGSC0003DMG400014421, PGSC0003DMG400005677, PGSC0003DMG400011463, PGSC0003DMG400022834,
PGSC0003DMG401018475, PGSC0003DMG400003724, PGSC0003DMG400044745, PGSC0003DMG400029644, PGSC0003DMG400034975, PGSC0003DMG400027635, PGSC0003DMG400017792, PGSC0003DMG400011248, PGSC0003DMG400037461, PGSC0003DMG400020518, PGSC0003DMG400003727, PGSC0003DMG400025400, PGSC0003DMG400045338, PGSC0003DMG400015153, PGSC0003DMG400018133, PGSC0003DMG400030479, PGSC0003DMG400020211, PGSC0003DMG400019133, PGSC0003DMG400008290, PGSC0003DMG400036915, PGSC0003DMG400015535, PGSC0003DMG400031376, PGSC0003DMG400024574, PGSC0003DMG402018219, PGSC0003DMG400019406,
PGSC0003DMG400000818, PGSC0003DMG400010263, PGSC0003DMG400016205, PGSC0003DMG400009208, PGSC0003DMG402002511, PGSC0003DMG400026214, PGSC0003DMG400010363, PGSC0003DMG400017313, PGSC0003DMG400024838, PGSC0003DMG400014236, PGSC0003DMG400006960, PGSC0003DMG400001060, PGSC0003DMG400027849, PGSC0003DMG400005676, PGSC0003DMG400040707, PGSC0003DMG400020592, PGSC0003DMG400045409, PGSC0003DMG400015772, PGSC0003DMG400023633, PGSC0003DMG400010077, PGSC0003DMG400043645, PGSC0003DMG400009196, PGSC0003DMG400035431, PGSC0003DMG400001841, PGSC0003DMG400000127,
PGSC0003DMG400004209, PGSC0003DMG400002107, PGSC0003DMG400026732, PGSC0003DMG402001309, PGSC0003DMG400028594, PGSC0003DMG400043768, PGSC0003DMG400044295, PGSC0003DMG400018564, PGSC0003DMG400035592, PGSC0003DMG402016449, PGSC0003DMG400016239, PGSC0003DMG402030866, rps19, PGSC0003DMG400011620, PGSC0003DMG400020488, PGSC0003DMG400034320, PGSC0003DMG400026326, PGSC0003DMG400006190, PGSC0003DMG400026552, PGSC0003DMG400014966, PGSC0003DMG400001977, PGSC0003DMG402004019, PGSC0003DMG401016399, PGSC0003DMG400018099, PGSC0003DMG400013269,
PGSC0003DMG400029024, PGSC0003DMG400003248, PGSC0003DMG400036966, PGSC0003DMG400007133, PGSC0003DMG400015406, PGSC0003DMG400037031, PGSC0003DMG400004416, PGSC0003DMG400016534

Targets with a motif in a conserved element (521):
PGSC0003DMG400046413, PGSC0003DMG400024154, PGSC0003DMG400007434, PGSC0003DMG400021741, PGSC0003DMG400000184, PGSC0003DMG400009154, PGSC0003DMG401012419, PGSC0003DMG400012829, PGSC0003DMG400000929, PGSC0003DMG400025296, PGSC0003DMG401029595, PGSC0003DMG400011448, PGSC0003DMG400032257, PGSC0003DMG400035974, PGSC0003DMG400010000, PGSC0003DMG402011442, PGSC0003DMG400029645, PGSC0003DMG400000512, PGSC0003DMG400012572, PGSC0003DMG400035320, PGSC0003DMG400006659, PGSC0003DMG400015791, PGSC0003DMG400018971, PGSC0003DMG400034591, PGSC0003DMG400026346,
PGSC0003DMG401010423, PGSC0003DMG400024599, PGSC0003DMG400029771, PGSC0003DMG400026107, PGSC0003DMG401032495, PGSC0003DMG400016236, PGSC0003DMG400010703, PGSC0003DMG400009430, PGSC0003DMG400023033, PGSC0003DMG400016878, PGSC0003DMG400004750, PGSC0003DMG402008288, PGSC0003DMG400006660, PGSC0003DMG400017913, PGSC0003DMG400003326, PGSC0003DMG400025776, PGSC0003DMG400001152, PGSC0003DMG400013391, PGSC0003DMG400007711, PGSC0003DMG400024042, PGSC0003DMG401017657, PGSC0003DMG400015351, PGSC0003DMG400004704, PGSC0003DMG400009746, PGSC0003DMG400000874,
PGSC0003DMG400013440, PGSC0003DMG400027348, PGSC0003DMG400015155, PGSC0003DMG400019596, PGSC0003DMG400001689, PGSC0003DMG400026721, PGSC0003DMG400001568, PGSC0003DMG400017233, PGSC0003DMG400011903, PGSC0003DMG400002493, PGSC0003DMG401024041, PGSC0003DMG400041620, PGSC0003DMG400005315, PGSC0003DMG400028380, PGSC0003DMG400026371, PGSC0003DMG400021717, PGSC0003DMG400027903, PGSC0003DMG400019845, PGSC0003DMG400019289, PGSC0003DMG400000753, PGSC0003DMG400016520, PGSC0003DMG400009779, PGSC0003DMG400012681, PGSC0003DMG400008138, PGSC0003DMG400005698,
PGSC0003DMG400039210, PGSC0003DMG400013549, PGSC0003DMG400033580, PGSC0003DMG400024630, PGSC0003DMG401026018, PGSC0003DMG400014801, PGSC0003DMG400006959, PGSC0003DMG400003294, PGSC0003DMG400012496, PGSC0003DMG400013055, PGSC0003DMG400008913, PGSC0003DMG400016941, PGSC0003DMG404012723, PGSC0003DMG400014120, PGSC0003DMG400045527, PGSC0003DMG400031748, PGSC0003DMG402007955, PGSC0003DMG401019374, PGSC0003DMG400004028, PGSC0003DMG400012651, PGSC0003DMG400005987, PGSC0003DMG400023424, PGSC0003DMG400027666, PGSC0003DMG400016788, PGSC0003DMG400009015,
PGSC0003DMG400013300, PGSC0003DMG400037923, PGSC0003DMG402002106, PGSC0003DMG400042837, PGSC0003DMG400020594, PGSC0003DMG400024835, PGSC0003DMG400000208, PGSC0003DMG400002621, PGSC0003DMG401024815, PGSC0003DMG400011055, PGSC0003DMG400046804, PGSC0003DMG400014855, PGSC0003DMG400022154, PGSC0003DMG400008488, PGSC0003DMG400040636, PGSC0003DMG400013939, PGSC0003DMG400016439, PGSC0003DMG400045576, PGSC0003DMG400019158, PGSC0003DMG401000859, PGSC0003DMG400043061, PGSC0003DMG402009429, PGSC0003DMG400000352, PGSC0003DMG400009964, PGSC0003DMG400015992,
PGSC0003DMG400013356, PGSC0003DMG400006207, PGSC0003DMG400002616, PGSC0003DMG400039014, PGSC0003DMG400044116, PGSC0003DMG400024775, UCP, PGSC0003DMG400033609, PGSC0003DMG400031371, PGSC0003DMG403005911, PGSC0003DMG400000905, PGSC0003DMG400012427, PGSC0003DMG400031373, PGSC0003DMG400008253, PGSC0003DMG400004953, PGSC0003DMG400030949, PGSC0003DMG401009709, PGSC0003DMG400030510, PGSC0003DMG400012138, PGSC0003DMG400027560, PGSC0003DMG400028589, PGSC0003DMG400025766, PGSC0003DMG400012993, RBCS, PGSC0003DMG400029343,
PGSC0003DMG400035647, PGSC0003DMG400021175, PGSC0003DMG400030348, PGSC0003DMG400032108, PGSC0003DMG400018307, PGSC0003DMG400042313, PGSC0003DMG400005351, PGSC0003DMG403011362, PGSC0003DMG400008916, PGSC0003DMG400038195, PGSC0003DMG402008663, PGSC0003DMG402023336, PGSC0003DMG400006483, PGSC0003DMG400019280, PGSC0003DMG401027184, PGSC0003DMG400013153, PGSC0003DMG400002802, PGSC0003DMG400003874, PGSC0003DMG400005479, PGSC0003DMG400013659, PGSC0003DMG400024141, PGSC0003DMG400022992, PGSC0003DMG400003931, PGSC0003DMG400002144, PGSC0003DMG400011561,
PGSC0003DMG401013278, PGSC0003DMG400002502, PGSC0003DMG400002809, PGSC0003DMG400008026, PGSC0003DMG402026733, PGSC0003DMG400039958, PGSC0003DMG400011259, PGSC0003DMG400030191, PGSC0003DMG400011047, PGSC0003DMG400001322, PGSC0003DMG400032202, PGSC0003DMG400044803, PGSC0003DMG400020217, PGSC0003DMG402020329, PGSC0003DMG400022705, PGSC0003DMG402008294, PGSC0003DMG400022210, PGSC0003DMG400018472, PGSC0003DMG400010393, PGSC0003DMG400022754, PGSC0003DMG400042091, PGSC0003DMG400041336, PGSC0003DMG402014186, PGSC0003DMG400019855, PGSC0003DMG400023442,
PGSC0003DMG400010892, PGSC0003DMG400024010, PGSC0003DMG400016516, PGSC0003DMG402010073, PGSC0003DMG400027417, PGSC0003DMG400027234, PGSC0003DMG400002676, PGSC0003DMG400019018, PGSC0003DMG400018337, PGSC0003DMG401029843, PGSC0003DMG400046976, PGSC0003DMG400016131, PGSC0003DMG400001348, PGSC0003DMG400002190, PGSC0003DMG400026962, PGSC0003DMG400020630, PGSC0003DMG400014042, PGSC0003DMG402017663, PGSC0003DMG400029913, PGSC0003DMG401006284, PGSC0003DMG400014423, PGSC0003DMG400022883, PGSC0003DMG400037971, PGSC0003DMG400040510, PGSC0003DMG402003998,
PGSC0003DMG401004242, PGSC0003DMG400005978, PGSC0003DMG400009936, PGSC0003DMG400042121, PGSC0003DMG400022097, PGSC0003DMG400010379, PGSC0003DMG400035240, PGSC0003DMG401030137, PGSC0003DMG400001084, PGSC0003DMG400022216, PGSC0003DMG400005213, PGSC0003DMG402008483, PGSC0003DMG400003945, PGSC0003DMG400015157, PGSC0003DMG400018624, PGSC0003DMG400046153, PGSC0003DMG400024108, PGSC0003DMG400029074, PGSC0003DMG400018097, PGSC0003DMG400021516, PGSC0003DMG400016437, PGSC0003DMG400017601, PGSC0003DMG400039861, PGSC0003DMG400022436, NAD(P)H:QR,
PGSC0003DMG400021603, PGSC0003DMG400005646, PGSC0003DMG400007259, PGSC0003DMG400034490, PGSC0003DMG400030708, PGSC0003DMG400006034, PGSC0003DMG400044728, PGSC0003DMG400015200, PGSC0003DMG400001448, PGSC0003DMG400026179, PGSC0003DMG400023244, PGSC0003DMG400010293, PGSC0003DMG400023920, PGSC0003DMG400037662, PGSC0003DMG400019123, PGSC0003DMG400009887, PGSC0003DMG400004741, PGSC0003DMG402031176, PGSC0003DMG400029421, PGSC0003DMG400002104, PGSC0003DMG400037627, PGSC0003DMG400023766, PGSC0003DMG400021581, PGSC0003DMG400027129, PGSC0003DMG400017482,
PGSC0003DMG400001508, PGSC0003DMG400012194, PGSC0003DMG400031124, PGSC0003DMG401025903, PGSC0003DMG400023876, PGSC0003DMG400035415, PGSC0003DMG400016101, PGSC0003DMG400016430, PGSC0003DMG400030589, PGSC0003DMG402025903, PGSC0003DMG400014809, PGSC0003DMG400008932, PGSC0003DMG400041998, PGSC0003DMG400007998, PGSC0003DMG400021956, PGSC0003DMG401011679, PGSC0003DMG401000722, PGSC0003DMG400015273, PGSC0003DMG400028194, PGSC0003DMG400003069, PGSC0003DMG400022562, PGSC0003DMG401011958, PGSC0003DMG400008289, PGSC0003DMG400026543, PGSC0003DMG400002234,
PGSC0003DMG400046144, PGSC0003DMG400023884, PGSC0003DMG400013054, PGSC0003DMG400029700, PGSC0003DMG400006814, PGSC0003DMG400007161, PGSC0003DMG403024509, PGSC0003DMG400020262, PGSC0003DMG400011473, PGSC0003DMG400023333, PGSC0003DMG400018389, PGSC0003DMG400027375, PGSC0003DMG400010997, PGSC0003DMG400005245, PGSC0003DMG402005635, PGSC0003DMG400030665, PGSC0003DMG400021832, PGSC0003DMG400015756, PGSC0003DMG400020151, PGSC0003DMG400009932, PGSC0003DMG400034902, PGSC0003DMG400015665, PGSC0003DMG400025310, PGSC0003DMG400006371, PGSC0003DMG400017608,
PGSC0003DMG400016450, PGSC0003DMG402006826, PGSC0003DMG400026381, PGSC0003DMG400047054, PGSC0003DMG400035128, PGSC0003DMG400003666, PGSC0003DMG400004419, orf103, PGSC0003DMG400033696, PGSC0003DMG400027887, PGSC0003DMG400000712, PGSC0003DMG401003900, PGSC0003DMG400014029, PGSC0003DMG400001337, PGSC0003DMG400029125, PGSC0003DMG400038556, PGSC0003DMG400014388, PGSC0003DMG400028695, PGSC0003DMG400016718, PGSC0003DMG400019279, PGSC0003DMG400033046, PGSC0003DMG400004673, PGSC0003DMG400004078, PGSC0003DMG401019151, PGSC0003DMG400013436,
PGSC0003DMG401022784, PGSC0003DMG400004595, PGSC0003DMG400017050, PGSC0003DMG400014325, PGSC0003DMG400017522, PGSC0003DMG400003534, PGSC0003DMG400002035, PGSC0003DMG400022465, PGSC0003DMG400011441, PGSC0003DMG400021691, PGSC0003DMG400025013, PGSC0003DMG400018224, PGSC0003DMG400030879, PGSC0003DMG400000240, PGSC0003DMG400010127, PGSC0003DMG400030373, PGSC0003DMG400031460, PGSC0003DMG400009986, PGSC0003DMG400024145, PGSC0003DMG400008441, PGSC0003DMG400032820, PGSC0003DMG400015729, PGSC0003DMG400012782, PGSC0003DMG400022785, PGSC0003DMG400011851,
PGSC0003DMG400006281, PGSC0003DMG403002548, PGSC0003DMG402030517, PGSC0003DMG400019651, PGSC0003DMG400030620, PGSC0003DMG400035391, PGSC0003DMG400015186, PGSC0003DMG400010426, PGSC0003DMG401011945, PGSC0003DMG400026267, PGSC0003DMG401007274, PGSC0003DMG401003606, PGSC0003DMG400015673, PGSC0003DMG400027287, PGSC0003DMG400029939, PGSC0003DMG400022369, PGSC0003DMG401029354, PGSC0003DMG400016614, PGSC0003DMG400017665, PGSC0003DMG400029515, PGSC0003DMG400022161, PGSC0003DMG400015008, PGSC0003DMG400007994, PGSC0003DMG400023742, PGSC0003DMG401029257,
PGSC0003DMG400000243, PGSC0003DMG400035539, PGSC0003DMG402021239, PGSC0003DMG401026306, PGSC0003DMG400002552, PGSC0003DMG400014235, PGSC0003DMG400019378, PGSC0003DMG400018267, PGSC0003DMG400000196, PGSC0003DMG400028255, PGSC0003DMG400026032, PGSC0003DMG401024850, PGSC0003DMG400009992, PGSC0003DMG400026759, PGSC0003DMG400043591, PGSC0003DMG400032169, PGSC0003DMG400021653, PGSC0003DMG400022024, PGSC0003DMG400040619, PGSC0003DMG401001235, PGSC0003DMG400030415, PGSC0003DMG400029899, PGSC0003DMG400012480, PGSC0003DMG400013206, PGSC0003DMG400027426,
PGSC0003DMG400001658, PGSC0003DMG400010049, PGSC0003DMG401020106, PGSC0003DMG400045197, PGSC0003DMG400007442, PGSC0003DMG402019261, PGSC0003DMG400012586, PGSC0003DMG400012722, PGSC0003DMG400028514, PGSC0003DMG400006705, PGSC0003DMG400025848, PGSC0003DMG400029313, PGSC0003DMG400037898, PGSC0003DMG400030465, PGSC0003DMG400005838, PGSC0003DMG400023704, PGSC0003DMG400027269, PGSC0003DMG400007953, PGSC0003DMG402028489, PGSC0003DMG400014907, PGSC0003DMG400029701, PGSC0003DMG400007134, PGSC0003DMG400019870, PGSC0003DMG400026946, PGSC0003DMG400027944,
PGSC0003DMG400024777, PGSC0003DMG400005798, PGSC0003DMG400002729, PGSC0003DMG400029806, PGSC0003DMG400026105, PGSC0003DMG400028250, PGSC0003DMG400002547, PGSC0003DMG400001620, PGSC0003DMG400007990, PGSC0003DMG400025047, PGSC0003DMG400029260, PGSC0003DMG400029314, PGSC0003DMG400008203, PGSC0003DMG400001549, PGSC0003DMG400003059, PGSC0003DMG400011056, PGSC0003DMG405012723, PGSC0003DMG400024543, PGSC0003DMG400023516, PGSC0003DMG400011089, PGSC0003DMG400000917, PGSC0003DMG402004944, PGSC0003DMG400019297, PGSC0003DMG400020053, PGSC0003DMG400020103,
PGSC0003DMG401009896, PGSC0003DMG402018519, PGSC0003DMG400017513, PGSC0003DMG400029137, PGSC0003DMG400015252, PGSC0003DMG400002805, PGSC0003DMG400009470, PGSC0003DMG400042745, PGSC0003DMG400026496, PGSC0003DMG400014383, PGSC0003DMG400016482, PGSC0003DMG400017181, PGSC0003DMG400024969, PGSC0003DMG400041193, PGSC0003DMG400026335, PGSC0003DMG400039443, PGSC0003DMG400005192, PGSC0003DMG400005410, PGSC0003DMG400003764, PGSC0003DMG400017618, PGSC0003DMG400026252, PGSC0003DMG400004621, PGSC0003DMG400000290, PGSC0003DMG400009028, PGSC0003DMG400030581,
PGSC0003DMG400026911, PGSC0003DMG400035370, PGSC0003DMG400046756, PGSC0003DMG402000006, PGSC0003DMG400001042, PGSC0003DMG400027498, PGSC0003DMG400028384, PGSC0003DMG400046646, PGSC0003DMG400015919, PGSC0003DMG400007250, PGSC0003DMG401019261, PGSC0003DMG400044316, PGSC0003DMG401022150, PGSC0003DMG400007828, PGSC0003DMG400016963, PGSC0003DMG400023330, PGSC0003DMG400022473, PGSC0003DMG400037972, PGSC0003DMG400004643, PGSC0003DMG400022563, PGSC0003DMG400009111
